# Folate biosynthesis - Chryseobacterium arthrosphaerae
KEGG pathway carh00790
Organism: Chryseobacterium arthrosphaerae (Prokaryotes > Bacteria > Bacteroidota > Chryseobacterium)
The steps and any description are KEGG's general ones. This genome's genes are matched to them by orthology.
Class: Metabolism > Metabolism of cofactors and vitamins

Tetrahydrofolate biosynthesis, GTP => THF (module M00126, complete in this genome)
(1) GTP => Formamidopyrimidine nucleoside triphosphate. GTP + H2O <=> Formamidopyrimidine nucleoside triphosphate (R00428, EC 3.5.4.16). Catalysed by GTP cyclohydrolase IA: folE (EGY05_00120).
(2) Formamidopyrimidine nucleoside triphosphate => 2,5-Diaminopyrimidine nucleoside triphosphate. Formamidopyrimidine nucleoside triphosphate + H2O <=> 2,5-Diaminopyrimidine nucleoside triphosphate + Formate (R05046, EC 3.5.4.16). Catalysed by GTP cyclohydrolase IA: folE.
(3) 2,5-Diaminopyrimidine nucleoside triphosphate <=> 2,5-Diamino-6-(5'-triphosphoryl-3',4'-trihydroxy-2'-oxopentyl)-amino-4-oxopyrimidine (R05048, EC 3.5.4.16). Catalysed by GTP cyclohydrolase IA: folE.
(4) 2,5-Diamino-6-(5'-triphosphoryl-3',4'-trihydroxy-2'-oxopentyl)-amino-4-oxopyrimidine => 7,8-Dihydroneopterin 3'-triphosphate. 7,8-Dihydroneopterin 3'-triphosphate + H2O <=> 2,5-Diamino-6-(5'-triphosphoryl-3',4'-trihydroxy-2'-oxopentyl)-amino-4-oxopyrimidine (R04639, EC 3.5.4.16). Catalysed by GTP cyclohydrolase IA: folE.
(5) 7,8-Dihydroneopterin 3'-triphosphate => Dihydroneopterin phosphate. Reaction R04638. No gene is listed for this step.
(6) Dihydroneopterin phosphate => 7,8-Dihydroneopterin. Reaction R04621. No gene is listed for this step.
  Alternative to steps 5-6: 7,8-Dihydroneopterin 3'-triphosphate => 7,8-Dihydroneopterin. 7,8-Dihydroneopterin 3'-triphosphate + 3 H2O <=> 7,8-Dihydroneopterin + 3 Orthophosphate (R04620, EC 3.1.3.1). Catalysed by alkaline phosphatase: EGY05_19775; alkaline phosphatase D: EGY05_01390.
(7) 7,8-Dihydroneopterin => 6-(Hydroxymethyl)-7,8-dihydropterin. 7,8-Dihydroneopterin <=> Glycolaldehyde + 6-(Hydroxymethyl)-7,8-dihydropterin (R03504, EC 4.1.2.25). Catalysed by 7,8-dihydroneopterin aldolase/epimerase/oxygenase: folB (EGY05_17610).
(8) 6-(Hydroxymethyl)-7,8-dihydropterin => 6-Hydroxymethyl-7,8-dihydropterin diphosphate. ATP + 6-(Hydroxymethyl)-7,8-dihydropterin <=> AMP + 6-Hydroxymethyl-7,8-dihydropterin diphosphate (R03503, EC 2.7.6.3). Catalysed by 2-amino-4-hydroxy-6-hydroxymethyldihydropteridine diphosphokinase: folK (EGY05_17405).
(9) From the product of step 7: 6-(Hydroxymethyl)-7,8-dihydropterin => Dihydropteroate. 6-(Hydroxymethyl)-7,8-dihydropterin + 4-Aminobenzoate <=> Dihydropteroate + H2O (R03066, EC 2.5.1.15). Catalysed by dihydropteroate synthase: folP (EGY05_04345).
(10) From the product of step 8: 6-Hydroxymethyl-7,8-dihydropterin diphosphate => Dihydropteroate. 6-Hydroxymethyl-7,8-dihydropterin diphosphate + 4-Aminobenzoate <=> Diphosphate + Dihydropteroate (R03067, EC 2.5.1.15). Catalysed by dihydropteroate synthase: folP.
(11) Dihydropteroate => Dihydrofolate. ATP + Dihydropteroate + L-Glutamate <=> ADP + Orthophosphate + Dihydrofolate (R02237, EC 6.3.2.12, 6.3.2.17). Catalysed by dihydrofolate synthase / folylpolyglutamate synthase: EGY05_22070.
(12) Dihydrofolate <=> Tetrahydrofolate. Tetrahydrofolate + NAD+ <=> Dihydrofolate + NADH + H+ (R00936, EC 1.5.1.3). Catalysed by dihydrofolate reductase: EGY05_00995. Alternatively: Tetrahydrofolate + NADP+ <=> Dihydrofolate + NADPH + H+ (R00939, EC 1.5.1.3). Catalysed by dihydrofolate reductase: EGY05_00995.

PreQ1 biosynthesis, GTP => 7-Aminomethyl-7-deazaguanine (module M00988, partly present)
(1) GTP => Formamidopyrimidine nucleoside triphosphate. Reaction R00428 (folE), as in step 1 of module M00126.
(2) Formamidopyrimidine nucleoside triphosphate => 2,5-Diaminopyrimidine nucleoside triphosphate. Reaction R05046 (folE), as in step 2 of module M00126.
(3) 2,5-Diaminopyrimidine nucleoside triphosphate => 2,5-Diamino-6-(5'-triphosphoryl-3',4'-trihydroxy-2'-oxopentyl)-amino-4-oxopyrimidine. Reaction R05048 (folE), as in step 3 of module M00126.
(4) 2,5-Diamino-6-(5'-triphosphoryl-3',4'-trihydroxy-2'-oxopentyl)-amino-4-oxopyrimidine => 7,8-Dihydroneopterin 3'-triphosphate. Reaction R04639 (folE), as in step 4 of module M00126.
(5) 7,8-Dihydroneopterin 3'-triphosphate => 6-Carboxy-5,6,7,8-tetrahydropterin. 7,8-Dihydroneopterin 3'-triphosphate + H2O <=> 6-Carboxy-5,6,7,8-tetrahydropterin + Acetaldehyde + Triphosphate (R09959, EC 4.1.2.50). Catalysed by 6-pyruvoyltetrahydropterin/6-carboxytetrahydropterin synthase: EGY05_17170.
(6) 6-Carboxy-5,6,7,8-tetrahydropterin => 7-Carboxy-7-carbaguanine. 6-Carboxy-5,6,7,8-tetrahydropterin <=> 7-Carboxy-7-carbaguanine + Ammonia (R10002, EC 4.3.99.3). Catalysed by 7-carboxy-7-deazaguanine synthase: EGY05_20575.
(7) 7-Carboxy-7-carbaguanine => 7-Cyano-7-carbaguanine. Reaction R09978. No gene is listed for this step.
(8) 7-Cyano-7-carbaguanine => 7-Aminomethyl-7-carbaguanine. Reaction R07605. No gene is listed for this step.

Molybdenum cofactor biosynthesis, GTP => molybdenum cofactor (module M00880, partly present)
(1) GTP => (8S)-3',8-Cyclo-7,8-dihydroguanosine 5'-triphosphate. GTP + S-Adenosyl-L-methionine + Reduced acceptor <=> (8S)-3',8-Cyclo-7,8-dihydroguanosine 5'-triphosphate + 5'-Deoxyadenosine + L-Methionine + Acceptor (R09394, EC 4.1.99.22). Catalysed by GTP 3',8-cyclase: moaA (EGY05_06900).
(2) (8S)-3',8-Cyclo-7,8-dihydroguanosine 5'-triphosphate => Precursor Z. (8S)-3',8-Cyclo-7,8-dihydroguanosine 5'-triphosphate + H2O <=> Precursor Z + Diphosphate (R11372, EC 4.6.1.17). Catalysed by cyclic pyranopterin monophosphate synthase: moaC (EGY05_06890).
(3) Precursor Z => Molybdopterin. Precursor Z + 2 Thiocarboxy-[sulfur-carrier protein] <=> Molybdopterin + 2 Sulfur-carrier protein (R09395, EC 2.8.1.12). Catalysed by molybdopterin synthase catalytic subunit: EGY05_06840.
(4) Molybdopterin => Adenylated molybdopterin. Reaction R09726. No gene is listed for this step.
(5) Adenylated molybdopterin => Molybdoenzyme molybdenum cofactor. Adenylated molybdopterin + Molybdate <=> Molybdoenzyme molybdenum cofactor + AMP + H2O (R09735, EC 2.10.1.1). Catalysed by molybdopterin molybdotransferase: EGY05_06895.

Further reactions
  GTP => 2,5-Diamino-6-(5-phospho-D-ribosylamino)pyrimidin-4(3H)-one. GTP + 4 H2O <=> Formate + 2,5-Diamino-6-(5-phospho-D-ribosylamino)pyrimidin-4(3H)-one + 2 Orthophosphate (R00425, EC 3.5.4.25). Catalysed by GTP cyclohydrolase II: ribA (EGY05_00285), ribA (EGY05_11705); 3,4-dihydroxy 2-butanone 4-phosphate synthase / GTP cyclohydrolase II: ribB (EGY05_17435).
  7,8-Dihydroneopterin 3'-triphosphate => 6-Pyruvoyltetrahydropterin. 7,8-Dihydroneopterin 3'-triphosphate <=> 6-Pyruvoyltetrahydropterin + Triphosphate (R04286, EC 4.2.3.12). Catalysed by 6-pyruvoyltetrahydropterin/6-carboxytetrahydropterin synthase: EGY05_17170.
  7,8-Dihydroneopterin => 7,8-Dihydroxanthopterin. 7,8-Dihydroneopterin + Oxygen <=> 7,8-Dihydroxanthopterin + Formate + Glycolaldehyde (R11037, EC 1.13.11.81). Catalysed by 7,8-dihydroneopterin aldolase/epimerase/oxygenase: folB.
  7,8-Dihydroneopterin <=> 7,8-Dihydromonapterin (R11073, EC 5.1.99.8). Catalysed by 7,8-dihydroneopterin aldolase/epimerase/oxygenase: folB.
  Dihydrofolate <=> Folate. Dihydrofolate + NAD+ <=> Folate + NADH + H+ (R02235, EC 1.5.1.3). Catalysed by dihydrofolate reductase: EGY05_00995.
  Folate => Tetrahydrofolate. Tetrahydrofolate + 2 NAD+ <=> Folate + 2 NADH + 2 H+ (R00937, EC 1.5.1.3). Catalysed by dihydrofolate reductase: EGY05_00995.
  Tetrahydrofolate <=> THF-L-glutamate. ATP + Tetrahydrofolate + L-Glutamate <=> ADP + Orthophosphate + THF-L-glutamate (R00942, EC 6.3.2.17). Catalysed by dihydrofolate synthase / folylpolyglutamate synthase: EGY05_22070.
  Folate => Tetrahydrofolate. Tetrahydrofolate + 2 NADP+ <=> Folate + 2 NADPH + 2 H+ (R00940, EC 1.5.1.3). Catalysed by dihydrofolate reductase: EGY05_00995.
  Dihydrofolate <=> Folate. Dihydrofolate + NADP+ <=> Folate + NADPH + H+ (R02236, EC 1.5.1.3). Catalysed by dihydrofolate reductase: EGY05_00995.
  7,8-Dihydrobiopterin => Tetrahydrobiopterin. Tetrahydrobiopterin + NADP+ <=> 7,8-Dihydrobiopterin + NADPH + H+ (R11765, EC 1.5.1.3). Catalysed by dihydrofolate reductase: EGY05_00995.
  Molybdoenzyme molybdenum cofactor => Guanylyl molybdenum cofactor. Molybdoenzyme molybdenum cofactor + GTP <=> Guanylyl molybdenum cofactor + Diphosphate (R11581, EC 2.7.7.77). Catalysed by molybdenum cofactor guanylyltransferase: EGY05_06885.
  Chorismate => 4-Amino-4-deoxychorismate. Chorismate + L-Glutamine <=> 4-Amino-4-deoxychorismate + L-Glutamate (R01716, EC 2.6.1.85). Catalysed by para-aminobenzoate synthetase component I: EGY05_21020.
  4-Amino-4-deoxychorismate => 4-Aminobenzoate. 4-Amino-4-deoxychorismate <=> 4-Aminobenzoate + Pyruvate (R05553, EC 4.1.3.38). Catalysed by 4-amino-4-deoxychorismate lyase: EGY05_21025.
  THF-polyglutamate <=> THF-polyglutamate. ATP + THF-polyglutamate(n) + L-Glutamate <=> ADP + Orthophosphate + THF-polyglutamate(n+1) (R04241, EC 6.3.2.17). Catalysed by dihydrofolate synthase / folylpolyglutamate synthase: EGY05_22070.

Modules complete in this genome
  Tetrahydrofolate biosynthesis, GTP => THF (M00126)
